Pentose phosphate pathway in Sphingomonas guangdongensis

Class: Carbohydrate degradation. Proteins placed by automatic annotation (unreviewed entries).

Sub-pathway: D-glyceraldehyde 3-phosphate and beta-D-fructose 6-phosphate from D-ribose 5-phosphate and D-xylulose 5-phosphate (non-oxidative stage)
Step 2 of 3: transaldolase (EC 2.2.1.2). Genes: tal (SAMN06297144_1526, A0A285QX54)
  D-sedoheptulose 7-phosphate + D-glyceraldehyde 3-phosphate = D-erythrose 4-phosphate + beta-D-fructose 6-phosphate [RHEA:17053]

Sub-pathway: D-ribulose 5-phosphate from D-glucose 6-phosphate (oxidative stage)
Step 1 of 3: glucose-6-phosphate dehydrogenase (NADP(+)) (EC 1.1.1.49); glucose-6-phosphate dehydrogenase [NAD(P)(+)] (EC 1.1.1.363). Genes: zwf (SAMN06297144_2212, A0A285QZ29)
  D-glucose 6-phosphate + NADP(+) = 6-phospho-D-glucono-1,5-lactone + NADPH + H(+) [RHEA:15841]
Step 2 of 3: 6-phosphogluconolactonase (EC 3.1.1.31). Genes: pgl (SAMN06297144_2211, A0A285QYQ2)
  6-phospho-D-glucono-1,5-lactone + H2O = 6-phospho-D-gluconate + H(+) [RHEA:12556]

Not placed at a step:
Other members. Genes: SAMN06297144_1527 (A0A285R251)
